Pathway: Cationic antimicrobial peptide (CAMP) resistance - Gallaecimonas kandeliae
KEGG pathway gkn01503
Organism: Gallaecimonas kandeliae (Prokaryotes > Bacteria > Enterobacteria > Gallaecimonas)
Genes are placed on KEGG's reference pathway by orthology. The organism may not use every step.
Class: Human Diseases > Drug resistance: antimicrobial

Cationic antimicrobial peptides (CAMPs) play an important role in host defense against microbial infection and are key components of the innate immune response. These are found among all classes of life ranging from prokaryotes to humans. In addition to the natural peptides, thousands of synthetic variants have been produced. CAMPs weaken the integrity of the bacterial inner and outer membranes and subsequently kill bacterial cells. On the other hand, bacteria have developed a number of mechanisms against CAMPs. These resistance mechanisms include decreased affinity to CAMPs by substitution of anionic cell surface constituents with cationic molecules; biosynthesis and crosslinking of cell envelope components; external trapping mechanisms that bind or neutralize the CAMPs by direct secretion of proteins, or the release of CAMPs binding molecules from the host cell surface; membrane efflux pumps; and production of peptidases.

Interactions and regulation (reference wiring, genes placed by orthology):
* C18G peptide activates PVT67_12155 [phoQ].
* PVT67_12155 [phoQ] activates PVT67_12150 [phoP].
* PVT67_17745 [cpxA] activates PVT67_17750 [cpxR].
* PVT67_17750 [cpxR] induces expression of PVT67_15230 [amiABC], PVT67_02860 [dsbA]/PVT67_18455 [dsbA]/PVT67_18460 [dsbA] and PVT67_14670 [PPIA].
* PVT67_10530 [sapF] binds PVT67_10520 [sapC].
* PVT67_04825 [acrA] group (PVT67_04825 [acrA], PVT67_05020 [acrA], PVT67_07450 [acrA], PVT67_10890 [acrA], PVT67_18410 [acrA]) binds PVT67_04830 [acrB] group (PVT67_04830 [acrB], PVT67_05025 [acrB], PVT67_07445 [acrB], PVT67_10895 [acrB], PVT67_11250 [acrB], PVT67_18405 [acrB]).
* The complex of PVT67_04825 [acrA] group + PVT67_04830 [acrB] group binds tolC.
* lpxA activates KDO2-lipid A.

Genes:
* PVT67_12155: ATP-binding protein [K07637; EC 2.7.13.3]
* PVT67_12150: response regulator [K07660]
* PVT67_14565: phosphoethanolamine--lipid A transferase [K03760; EC 2.7.8.43]
* PVT67_10510: ABC transporter substrate-binding protein [K19226]
* PVT67_10520: ABC transporter permease subunit [K19228]
* PVT67_10525: ATP-binding cassette domain-containing protein [K19229]
* PVT67_10530: ATP-binding cassette domain-containing protein [K19230]
* PVT67_17745: ATP-binding protein [K07640; EC 2.7.13.3]
* PVT67_17750: response regulator [K07662]
* PVT67_15230: N-acetylmuramoyl-L-alanine amidase [K01448; EC 3.5.1.28]
* PVT67_02860: thioredoxin domain-containing protein [K03673; EC 1.8.4.15]
* PVT67_18455: thiol:disulfide interchange protein DsbA/DsbL [K03673; EC 1.8.4.15]
* PVT67_18460: DsbA family protein [K03673; EC 1.8.4.15]
* PVT67_14670: peptidylprolyl isomerase [K03767; EC 5.2.1.8]
* PVT67_04825: efflux RND transporter periplasmic adaptor subunit [K03585]
* PVT67_05020: efflux RND transporter periplasmic adaptor subunit [K03585]
* PVT67_07450: efflux RND transporter periplasmic adaptor subunit [K03585]
* PVT67_10890: efflux RND transporter periplasmic adaptor subunit [K03585]
* PVT67_18410: efflux RND transporter periplasmic adaptor subunit [K03585]
* PVT67_04830: efflux RND transporter permease subunit [K18138]
* PVT67_05025: efflux RND transporter permease subunit [K18138]
* PVT67_07445: efflux RND transporter permease subunit [K18138]
* PVT67_10895: efflux RND transporter permease subunit [K18138]
* PVT67_11250: efflux RND transporter permease subunit [K18138]
* PVT67_18405: multidrug efflux RND transporter permease subunit [K18138]
* tolC (PVT67_13870): outer membrane channel protein TolC [K12340]
* lpxA (PVT67_12655): acyl-ACP--UDP-N-acetylglucosamine O-acyltransferase [K00677; EC 2.3.1.129]
